Dimethylallyl diphosphate biosynthesis in Natrinema pallidum

Class: Isoprenoid biosynthesis. Proteins placed by automatic annotation (unreviewed entries).

Other members. Genes: FGF80_09250 (A0A4P9TH23)
